MapMan bin: Chromatin organisation > DNA methylation > RNA-directed DNA methylation (RdDM) pathway > regulatory protein (IDN/IDP)
Species: Anthoceros agrestis
Database: MapMan bin assignment (PLAZA 5.0)
Identifier: 12.5.1.4
Parent bin: Chromatin organisation > DNA methylation > RNA-directed DNA methylation (RdDM) pathway

Genes assigned to this bin (15):
AagrBONN_evm.TU.Sc2ySwM_228.2061, AagrBONN_evm.TU.Sc2ySwM_228.2080, AagrBONN_evm.TU.Sc2ySwM_228.2088, AagrBONN_evm.TU.Sc2ySwM_228.2089, AagrBONN_evm.TU.Sc2ySwM_228.2099, AagrBONN_evm.TU.Sc2ySwM_228.2100, AagrBONN_evm.TU.Sc2ySwM_228.2102, AagrBONN_evm.TU.Sc2ySwM_228.2105, AagrBONN_evm.TU.Sc2ySwM_228.2111, AagrBONN_evm.TU.Sc2ySwM_228.2117, AagrBONN_evm.TU.Sc2ySwM_228.2281, AagrBONN_evm.TU.Sc2ySwM_344.159, AagrBONN_evm.TU.Sc2ySwM_368.1125, AagrBONN_evm.TU.Sc2ySwM_368.1126, AagrBONN_evm.TU.Sc2ySwM_368.2883
